L-serine biosynthesis in Epicoccum nigrum

Class: Amino-acid biosynthesis. Proteins placed by automatic annotation (unreviewed entries).

Sub-pathway: L-serine from 3-phospho-D-glycerate
Step 1 of 3: phosphoglycerate dehydrogenase (EC 1.1.1.95). Genes: B5807_09933 (A0A1Y2LT10)
  (2R)-3-phosphoglycerate + NAD(+) = 3-phosphooxypyruvate + NADH + H(+) [RHEA:12641]
Step 1 of 3: phosphoglycerate dehydrogenase (EC 1.1.1.95); 2-oxoglutarate reductase (EC 1.1.1.399). Genes: B5807_11488 (A0A1Y2LHX8)
  (2R)-3-phosphoglycerate + NAD(+) = 3-phosphooxypyruvate + NADH + H(+) [RHEA:12641]
  (R)-2-hydroxyglutarate + NAD(+) = 2-oxoglutarate + NADH + H(+) [RHEA:49612]
Step 2 of 3: phosphoserine transaminase (EC 2.6.1.52). Genes: B5807_06590 (A0A1Y2LVQ1)
  O-phospho-L-serine + 2-oxoglutarate = 3-phosphooxypyruvate + L-glutamate [RHEA:14329]
  4-(phosphooxy)-L-threonine + 2-oxoglutarate = (R)-3-hydroxy-2-oxo-4-phosphooxybutanoate + L-glutamate [RHEA:16573]

Not placed at a step:
Other members. Genes: B5807_04414 (A0A1Y2M6W0)
